Pathway: Selenocompound metabolism - Gulosibacter sediminis
KEGG pathway gsd00450
Organism: Gulosibacter sediminis (Prokaryotes > Bacteria > Actinomycetota > Gulosibacter)
The steps and any description are KEGG's general ones. This genome's genes are matched to them by orthology.
Class: Metabolism > Metabolism of other amino acids

Reactions:
  L-Selenocysteine => L-Alanine + Hydrogen selenide. L-Selenocysteine + Reduced acceptor <=> Hydrogen selenide + L-Alanine + Acceptor (R03599, EC 4.4.1.16). Catalysed by cysteine desulfurase / selenocysteine lyase: M3M28_08175.
  L-Selenocysteine => L-Selenocystathionine. O-Phosphorylhomoserine + L-Selenocysteine <=> L-Selenocystathionine + Orthophosphate (R04944, EC 2.5.1.48). Catalysed by cystathionine gamma-synthase: metB (M3M28_05765).
  Selenohomocysteine => L-Selenomethionine. Selenohomocysteine + 5-Methyltetrahydropteroyltri-L-glutamate <=> L-Selenomethionine + Tetrahydropteroyltri-L-glutamate (R09365, EC 2.1.1.14). Catalysed by 5-methyltetrahydropteroyltriglutamate--homocysteine methyltransferase: M3M28_05370, M3M28_01375, metE (M3M28_04480).
  L-Selenomethionine => Selenomethionyl-tRNA(Met). ATP + L-Selenomethionine + tRNA(Met) <=> AMP + Diphosphate + Selenomethionyl-tRNA(Met) (R04773, EC 6.1.1.10). Catalysed by methionyl-tRNA synthetase: metG (M3M28_04305).
  L-Selenocysteine => L-Selenocystathionine. O-Succinyl-L-homoserine + L-Selenocysteine <=> L-Selenocystathionine + Succinate (R04946, EC 2.5.1.48). Catalysed by cystathionine gamma-synthase: metB.
  Selenite => Hydrogen selenide. Hydrogen selenide + 3 NADP+ + 3 H2O <=> Selenite + 3 NADPH + 5 H+ (R03596, EC 1.8.1.9). Catalysed by thioredoxin reductase (NADPH): trxB (M3M28_07895), trxB (M3M28_12305).
  Methylselenic acid => Methaneselenol. 2 NADPH + 2 H+ + Methylselenic acid <=> 2 NADP+ + 2 H2O + Methaneselenol (R09372, EC 1.8.1.9). Catalysed by thioredoxin reductase (NADPH): trxB.
